Tetrahydrofolate interconversion in Cupriavidus necator H16

Class: One-carbon metabolism. Proteins placed by automatic annotation (unreviewed entries).

Member: methylenetetrahydrofolate reductase (NADH) (EC 1.5.1.54); methylenetetrahydrofolate reductase [NAD(P)H] (EC 1.5.1.20). Genes: H16_A0246 (Q0KF23)
  (6S)-5-methyl-5,6,7,8-tetrahydrofolate + NAD(+) = (6R)-5,10-methylene-5,6,7,8-tetrahydrofolate + NADH + H(+) [RHEA:19821]
